Organism: Avicennia marina
Source: MapMan bin assignment (PLAZA 5.0)

Component RRP40 (1):
MSTRG.11448

Component RRP41 (1):
MSTRG.20884

Component RRP42 (1):
MSTRG.27160

Component RRP43 (1):
MSTRG.10813

Component RRP45 (2):
MSTRG.17604, MSTRG.12460

Component RRP46 (1):
MSTRG.11700

Component RRP4 (1):
MSTRG.21585

Component CSL4 (1):
MSTRG.9218

Component MTR3/RRP41L (1):
MSTRG.18672

MapMan bin: RNA processing > RNA surveillance > exosome complex > EXO9 core complex
Identifier: 16.4.1.1
Parent bin: RNA processing > RNA surveillance > exosome complex
Child terms with annotated genes: RNA processing > RNA surveillance > exosome complex > EXO9 core complex > component RRP40 (1); RNA processing > RNA surveillance > exosome complex > EXO9 core complex > component RRP41 (1); RNA processing > RNA surveillance > exosome complex > EXO9 core complex > component RRP42 (1); RNA processing > RNA surveillance > exosome complex > EXO9 core complex > component RRP43 (1); RNA processing > RNA surveillance > exosome complex > EXO9 core complex > component RRP45 (2); RNA processing > RNA surveillance > exosome complex > EXO9 core complex > component RRP46 (1); RNA processing > RNA surveillance > exosome complex > EXO9 core complex > component RRP4 (1); RNA processing > RNA surveillance > exosome complex > EXO9 core complex > component CSL4 (1); RNA processing > RNA surveillance > exosome complex > EXO9 core complex > component MTR3/RRP41L (1)
